Thiamine metabolism - Magnetospira sp. QH-2
KEGG pathway magq00730
Organism: Magnetospira sp. QH-2 (Prokaryotes > Bacteria > Alphaproteobacteria > Magnetospira)
Genes are placed on KEGG's reference pathway by orthology. The organism may not use every step.
Class: Metabolism > Metabolism of cofactors and vitamins

[Thiamine biosynthesis, prokaryotes, AIR (+ DXP/tyrosine) => TMP/TPP (module M00127, partly present)]
(1) Sulfur-carrier protein => Adenylyl-[sulfur-carrier protein]. Reaction R07459. No gene is listed for this step.
(2) Adenylyl-[sulfur-carrier protein] => Thiocarboxy-[sulfur-carrier protein]. [Enzyme]-S-sulfanylcysteine + Adenylyl-[sulfur-carrier protein] + Reduced acceptor <=> AMP + Thiocarboxy-[sulfur-carrier protein] + [Enzyme]-cysteine + Acceptor (R07461, EC 2.8.1.4). Catalysed by tRNA uracil 4-sulfurtransferase: thiI (MGMAQ_3164).
(3) New starting compound: L-Tyrosine => Iminoglycine. Reaction R10246. No gene is listed for this step.
(4) 1-Deoxy-D-xylulose 5-phosphate + Iminoglycine + Thiocarboxy-[sulfur-carrier protein] => 2-[(2R,5Z)-2-Carboxy-4-methylthiazol-5(2H)-ylidene]ethyl phosphate. 1-Deoxy-D-xylulose 5-phosphate + Iminoglycine + Thiocarboxy-[sulfur-carrier protein] <=> 2-[(2R,5Z)-2-Carboxy-4-methylthiazol-5(2H)-ylidene]ethyl phosphate + Sulfur-carrier protein + 2 H2O (R10247, EC 2.8.1.10). Catalysed by thiazole synthase: thiG (MGMAQ_2542).
(5) 2-[(2R,5Z)-2-Carboxy-4-methylthiazol-5(2H)-ylidene]ethyl phosphate => 2-(2-Carboxy-4-methylthiazol-5-yl)ethyl phosphate. Reaction R09977. No gene is listed for this step.
(6) New starting compound: Aminoimidazole ribotide => 4-Amino-2-methyl-5-(phosphooxymethyl)pyrimidine. Reaction R03472. No gene is listed for this step.
(7) 4-Amino-2-methyl-5-(phosphooxymethyl)pyrimidine => 4-Amino-5-hydroxymethyl-2-methylpyrimidine diphosphate. ATP + 4-Amino-2-methyl-5-(phosphooxymethyl)pyrimidine <=> ADP + 4-Amino-5-hydroxymethyl-2-methylpyrimidine diphosphate (R04509, EC 2.7.4.7). Catalysed by hydroxymethylpyrimidine/phosphomethylpyrimidine kinase: MGMAQ_1406.
(8) 4-Amino-5-hydroxymethyl-2-methylpyrimidine diphosphate + 2-(2-Carboxy-4-methylthiazol-5-yl)ethyl phosphate => Thiamin monophosphate. 4-Amino-5-hydroxymethyl-2-methylpyrimidine diphosphate + 2-(2-Carboxy-4-methylthiazol-5-yl)ethyl phosphate <=> Thiamin monophosphate + Diphosphate + CO2 (R10712, EC 2.5.1.3). Catalysed by thiamine-phosphate pyrophosphorylase: MGMAQ_3794, thiE (MGMAQ_1378).
(9) Thiamin monophosphate => Thiamin diphosphate. ATP + Thiamin monophosphate <=> ADP + Thiamin diphosphate (R00617, EC 2.7.4.16). Catalysed by thiamine-monophosphate kinase: thiL (MGMAQ_1929).

[Thiamine salvage pathway, HMP/HET => TMP (module M00899, partly present)]
(1) 5-(2-Hydroxyethyl)-4-methylthiazole => 4-Methyl-5-(2-phosphooxyethyl)thiazole. Reaction R04448. No gene is listed for this step.
(2) New starting compound: 4-Amino-5-hydroxymethyl-2-methylpyrimidine => 4-Amino-2-methyl-5-(phosphooxymethyl)pyrimidine. ATP + 4-Amino-5-hydroxymethyl-2-methylpyrimidine <=> ADP + 4-Amino-2-methyl-5-(phosphooxymethyl)pyrimidine (R03471, EC 2.7.1.49). Catalysed by hydroxymethylpyrimidine/phosphomethylpyrimidine kinase: MGMAQ_1406.
(3) 4-Amino-2-methyl-5-(phosphooxymethyl)pyrimidine => 4-Amino-5-hydroxymethyl-2-methylpyrimidine diphosphate. Reaction R04509 (MGMAQ_1406), as in step 7 of module M00127.
(4) 4-Amino-5-hydroxymethyl-2-methylpyrimidine diphosphate + 4-Methyl-5-(2-phosphooxyethyl)thiazole => Thiamin monophosphate. 4-Amino-5-hydroxymethyl-2-methylpyrimidine diphosphate + 4-Methyl-5-(2-phosphooxyethyl)thiazole <=> Diphosphate + Thiamin monophosphate (R03223, EC 2.5.1.3). Catalysed by thiamine-phosphate pyrophosphorylase: MGMAQ_3794, thiE.

[Further reactions]
- Thiamin monophosphate => Thiamine. Thiamin monophosphate + H2O <=> Thiamine + Orthophosphate (R02135, EC 3.1.3.100). Catalysed by ribosome biogenesis GTPase / thiamine phosphate phosphatase: MGMAQ_1893.
- Thiamin diphosphate => Thiamin monophosphate. Thiamin diphosphate + H2O <=> Thiamin monophosphate + Orthophosphate (R00615, EC 3.6.1.-). Catalysed by ribosome biogenesis GTPase / thiamine phosphate phosphatase: MGMAQ_1893.
- Thiamin diphosphate => Thiamin triphosphate. Thiamin diphosphate + ADP <=> Thiamin triphosphate + AMP (R11319, EC 2.7.4.3). Catalysed by adenylate kinase: adk (MGMAQ_2734).
- Thiamine => 4-Amino-5-hydroxymethyl-2-methylpyrimidine + 5-(2-Hydroxyethyl)-4-methylthiazole. Thiamine + H2O <=> 4-Amino-5-hydroxymethyl-2-methylpyrimidine + 5-(2-Hydroxyethyl)-4-methylthiazole + H+ (R02133, EC 3.5.99.2). Catalysed by thiaminase (transcriptional activator TenA): MGMAQ_2630.
- 4-Amino-5-aminomethyl-2-methylpyrimidine => 4-Amino-5-hydroxymethyl-2-methylpyrimidine. 4-Amino-5-aminomethyl-2-methylpyrimidine + H2O <=> 4-Amino-5-hydroxymethyl-2-methylpyrimidine + Ammonia (R09993, EC 3.5.99.2). Catalysed by thiaminase (transcriptional activator TenA): MGMAQ_2630.
- D-Glyceraldehyde 3-phosphate + Pyruvate => 1-Deoxy-D-xylulose 5-phosphate. Pyruvate + D-Glyceraldehyde 3-phosphate <=> 1-Deoxy-D-xylulose 5-phosphate + CO2 (R05636, EC 2.2.1.7). Catalysed by 1-deoxy-D-xylulose-5-phosphate synthase: dxs (MGMAQ_2260).
- [Enzyme]-cysteine + L-Cysteine => [Enzyme]-S-sulfanylcysteine. [Enzyme]-cysteine + L-Cysteine <=> [Enzyme]-S-sulfanylcysteine + L-Alanine (R07460, EC 2.8.1.7). Catalysed by cysteine desulfurase: iscS (MGMAQ_2624).
